# Solute transport > carrier-mediated transport > APC superfamily > NCS-1 family > nucleobase cation transporter (PLUTO)

Organism: Gossypium hirsutum
Source: MapMan bin assignment (PLAZA 5.0)

Genes assigned to this bin (4):
Gohir.A09G143300, Gohir.A09G143500, Gohir.D09G139500, Gohir.D09G139600

Identifier: 24.2.3.2.1
Parent bin: Solute transport > carrier-mediated transport > APC superfamily > NCS-1 family
